Fatty acid degradation - Achromobacter deleyi
KEGG pathway ady00071
Organism: Achromobacter deleyi (Prokaryotes > Bacteria > Betaproteobacteria > Achromobacter)
Genes are placed on KEGG's reference pathway by orthology. The organism may not use every step.
Class: Metabolism > Lipid metabolism

[beta-Oxidation (module M00087, complete in this genome)]
1) Palmitoyl-CoA => trans-Hexadec-2-enoyl-CoA. Palmitoyl-CoA + FAD <=> trans-Hexadec-2-enoyl-CoA + FADH2 (R01279, EC 1.3.8.7, 1.3.99.-). Catalysed by acyl-CoA dehydrogenase: HLG70_19155, HLG70_06180, HLG70_10060, HLG70_10780; acyl-CoA dehydrogenase: HLG70_17495, HLG70_01745.
2) trans-Hexadec-2-enoyl-CoA <=> (S)-3-Hydroxyhexadecanoyl-CoA. (S)-3-Hydroxyhexadecanoyl-CoA <=> trans-Hexadec-2-enoyl-CoA + H2O (R04738, EC 4.2.1.17). Catalysed by enoyl-CoA hydratase: HLG70_19890; 3-hydroxyacyl-CoA dehydrogenase / enoyl-CoA hydratase / 3-hydroxybutyryl-CoA epimerase: HLG70_01735.
3) (S)-3-Hydroxyhexadecanoyl-CoA <=> 3-Oxopalmitoyl-CoA. (S)-3-Hydroxyhexadecanoyl-CoA + NAD+ <=> 3-Oxopalmitoyl-CoA + NADH + H+ (R04737, EC 1.1.1.35). Catalysed by 3-hydroxyacyl-CoA dehydrogenase / enoyl-CoA hydratase / 3-hydroxybutyryl-CoA epimerase: HLG70_01735; 3-hydroxyacyl-CoA dehydrogenase: HLG70_00500, HLG70_00965, HLG70_01725, HLG70_04870, HLG70_15390.
4) 3-Oxopalmitoyl-CoA <=> Tetradecanoyl-CoA + Acetyl-CoA. Tetradecanoyl-CoA + Acetyl-CoA <=> CoA + 3-Oxopalmitoyl-CoA (R03991, EC 2.3.1.16). Catalysed by acetyl-CoA acyltransferase: HLG70_03885, HLG70_01720.
5) Tetradecanoyl-CoA => trans-Tetradec-2-enoyl-CoA. Tetradecanoyl-CoA + FAD <=> trans-Tetradec-2-enoyl-CoA + FADH2 (R03990, EC 1.3.8.7, 1.3.99.-). Catalysed by acyl-CoA dehydrogenase: HLG70_19155, HLG70_06180, HLG70_10060, HLG70_10780; acyl-CoA dehydrogenase: HLG70_17495, HLG70_01745.
6) trans-Tetradec-2-enoyl-CoA <=> (S)-3-Hydroxytetradecanoyl-CoA. (S)-3-Hydroxytetradecanoyl-CoA <=> trans-Tetradec-2-enoyl-CoA + H2O (R04740, EC 4.2.1.17). Catalysed by enoyl-CoA hydratase: HLG70_19890; 3-hydroxyacyl-CoA dehydrogenase / enoyl-CoA hydratase / 3-hydroxybutyryl-CoA epimerase: HLG70_01735.
7) (S)-3-Hydroxytetradecanoyl-CoA <=> 3-Oxotetradecanoyl-CoA. (S)-3-Hydroxytetradecanoyl-CoA + NAD+ <=> 3-Oxotetradecanoyl-CoA + NADH (R04739, EC 1.1.1.35). Catalysed by 3-hydroxyacyl-CoA dehydrogenase / enoyl-CoA hydratase / 3-hydroxybutyryl-CoA epimerase: HLG70_01735; 3-hydroxyacyl-CoA dehydrogenase: HLG70_00500, HLG70_00965, HLG70_01725, HLG70_04870, HLG70_15390.
8) 3-Oxotetradecanoyl-CoA <=> Lauroyl-CoA + Acetyl-CoA. Lauroyl-CoA + Acetyl-CoA <=> CoA + 3-Oxotetradecanoyl-CoA (R03858, EC 2.3.1.16). Catalysed by acetyl-CoA acyltransferase: HLG70_03885, HLG70_01720.
9) Lauroyl-CoA => 2-trans-Dodecenoyl-CoA. Lauroyl-CoA + FAD <=> 2-trans-Dodecenoyl-CoA + FADH2 (R03857, EC 1.3.8.7, 1.3.99.-). Catalysed by acyl-CoA dehydrogenase: HLG70_19155, HLG70_06180, HLG70_10060, HLG70_10780; acyl-CoA dehydrogenase: HLG70_17495, HLG70_01745.
10) 2-trans-Dodecenoyl-CoA <=> (S)-3-Hydroxydodecanoyl-CoA. (S)-3-Hydroxydodecanoyl-CoA <=> 2-trans-Dodecenoyl-CoA + H2O (R04170, EC 4.2.1.17). Catalysed by enoyl-CoA hydratase: HLG70_19890; 3-hydroxyacyl-CoA dehydrogenase / enoyl-CoA hydratase / 3-hydroxybutyryl-CoA epimerase: HLG70_01735.
11) (S)-3-Hydroxydodecanoyl-CoA <=> 3-Oxododecanoyl-CoA. (S)-3-Hydroxydodecanoyl-CoA + NAD+ <=> 3-Oxododecanoyl-CoA + NADH + H+ (R04741, EC 1.1.1.35). Catalysed by 3-hydroxyacyl-CoA dehydrogenase / enoyl-CoA hydratase / 3-hydroxybutyryl-CoA epimerase: HLG70_01735; 3-hydroxyacyl-CoA dehydrogenase: HLG70_00500, HLG70_00965, HLG70_01725, HLG70_04870, HLG70_15390.
12) 3-Oxododecanoyl-CoA <=> Decanoyl-CoA + Acetyl-CoA. Decanoyl-CoA + Acetyl-CoA <=> CoA + 3-Oxododecanoyl-CoA (R04742, EC 2.3.1.16). Catalysed by acetyl-CoA acyltransferase: HLG70_03885, HLG70_01720.
13) Decanoyl-CoA => trans-Dec-2-enoyl-CoA. Decanoyl-CoA + FAD <=> trans-Dec-2-enoyl-CoA + FADH2 (R04754, EC 1.3.8.7, 1.3.99.-). Catalysed by acyl-CoA dehydrogenase: HLG70_19155, HLG70_06180, HLG70_10060, HLG70_10780; acyl-CoA dehydrogenase: HLG70_17495, HLG70_01745.
14) trans-Dec-2-enoyl-CoA <=> (S)-Hydroxydecanoyl-CoA. (S)-Hydroxydecanoyl-CoA <=> trans-Dec-2-enoyl-CoA + H2O (R04744, EC 4.2.1.17). Catalysed by enoyl-CoA hydratase: HLG70_19890; 3-hydroxyacyl-CoA dehydrogenase / enoyl-CoA hydratase / 3-hydroxybutyryl-CoA epimerase: HLG70_01735.
15) (S)-Hydroxydecanoyl-CoA <=> 3-Oxodecanoyl-CoA. (S)-Hydroxydecanoyl-CoA + NAD+ <=> 3-Oxodecanoyl-CoA + NADH + H+ (R04743, EC 1.1.1.35). Catalysed by 3-hydroxyacyl-CoA dehydrogenase: HLG70_00500, HLG70_00965, HLG70_01725, HLG70_04870, HLG70_15390.
16) 3-Oxodecanoyl-CoA <=> Octanoyl-CoA + Acetyl-CoA. Octanoyl-CoA + Acetyl-CoA <=> CoA + 3-Oxodecanoyl-CoA (R03778, EC 2.3.1.16). Catalysed by acetyl-CoA acyltransferase: HLG70_03885, HLG70_01720.
17) Octanoyl-CoA => trans-Oct-2-enoyl-CoA. Octanoyl-CoA + FAD <=> trans-Oct-2-enoyl-CoA + FADH2 (R03777, EC 1.3.8.7, 1.3.99.-). Catalysed by acyl-CoA dehydrogenase: HLG70_19155, HLG70_06180, HLG70_10060, HLG70_10780; acyl-CoA dehydrogenase: HLG70_17495, HLG70_01745.
18) trans-Oct-2-enoyl-CoA <=> (S)-3-Hydroxyoctanoyl-CoA. (S)-3-Hydroxyoctanoyl-CoA <=> trans-Oct-2-enoyl-CoA + H2O (R04746, EC 4.2.1.17). Catalysed by enoyl-CoA hydratase: HLG70_19890; 3-hydroxyacyl-CoA dehydrogenase / enoyl-CoA hydratase / 3-hydroxybutyryl-CoA epimerase: HLG70_01735.
19) (S)-3-Hydroxyoctanoyl-CoA <=> 3-Oxooctanoyl-CoA. (S)-3-Hydroxyoctanoyl-CoA + NAD+ <=> 3-Oxooctanoyl-CoA + NADH + H+ (R04745, EC 1.1.1.35). Catalysed by 3-hydroxyacyl-CoA dehydrogenase / enoyl-CoA hydratase / 3-hydroxybutyryl-CoA epimerase: HLG70_01735; 3-hydroxyacyl-CoA dehydrogenase: HLG70_00500, HLG70_00965, HLG70_01725, HLG70_04870, HLG70_15390.
20) 3-Oxooctanoyl-CoA <=> Hexanoyl-CoA + Acetyl-CoA. Hexanoyl-CoA + Acetyl-CoA <=> CoA + 3-Oxooctanoyl-CoA (R04747, EC 2.3.1.16). Catalysed by acetyl-CoA acyltransferase: HLG70_03885, HLG70_01720.
21) Hexanoyl-CoA => trans-Hex-2-enoyl-CoA. Hexanoyl-CoA + FAD <=> trans-Hex-2-enoyl-CoA + FADH2 (R04751, EC 1.3.8.1, 1.3.8.7, 1.3.99.-). Catalysed by butyryl-CoA dehydrogenase: HLG70_05640; acyl-CoA dehydrogenase: HLG70_19155, HLG70_06180, HLG70_10060, HLG70_10780; acyl-CoA dehydrogenase: HLG70_17495, HLG70_01745.
22) trans-Hex-2-enoyl-CoA <=> (S)-Hydroxyhexanoyl-CoA. (S)-Hydroxyhexanoyl-CoA <=> trans-Hex-2-enoyl-CoA + H2O (R04749, EC 4.2.1.17). Catalysed by enoyl-CoA hydratase: HLG70_19890; 3-hydroxyacyl-CoA dehydrogenase / enoyl-CoA hydratase / 3-hydroxybutyryl-CoA epimerase: HLG70_01735.
23) (S)-Hydroxyhexanoyl-CoA <=> 3-Oxohexanoyl-CoA. (S)-Hydroxyhexanoyl-CoA + NAD+ <=> 3-Oxohexanoyl-CoA + NADH + H+ (R04748, EC 1.1.1.35). Catalysed by 3-hydroxyacyl-CoA dehydrogenase / enoyl-CoA hydratase / 3-hydroxybutyryl-CoA epimerase: HLG70_01735; 3-hydroxyacyl-CoA dehydrogenase: HLG70_00500, HLG70_00965, HLG70_01725, HLG70_04870, HLG70_15390.
24) 3-Oxohexanoyl-CoA <=> Butanoyl-CoA + Acetyl-CoA. Acetyl-CoA + Butanoyl-CoA <=> CoA + 3-Oxohexanoyl-CoA (R01177, EC 2.3.1.16, 2.3.1.9). Catalysed by acetyl-CoA C-acetyltransferase: HLG70_21245, HLG70_01740, HLG70_02055, HLG70_04865, HLG70_11595; acetyl-CoA acyltransferase: HLG70_03885, HLG70_01720.
25) Butanoyl-CoA => Crotonoyl-CoA. Butanoyl-CoA + FAD <=> FADH2 + Crotonoyl-CoA (R01175, EC 1.3.8.1, 1.3.8.7, 1.3.99.-). Catalysed by butyryl-CoA dehydrogenase: HLG70_05640; acyl-CoA dehydrogenase: HLG70_19155, HLG70_06180, HLG70_10060, HLG70_10780; acyl-CoA dehydrogenase: HLG70_17495, HLG70_01745.
26) Crotonoyl-CoA <=> (S)-3-Hydroxybutanoyl-CoA. (S)-3-Hydroxybutanoyl-CoA <=> Crotonoyl-CoA + H2O (R03026, EC 4.2.1.17). Catalysed by enoyl-CoA hydratase: HLG70_19890; 3-hydroxyacyl-CoA dehydrogenase / enoyl-CoA hydratase / 3-hydroxybutyryl-CoA epimerase: HLG70_01735.
27) (S)-3-Hydroxybutanoyl-CoA <=> Acetoacetyl-CoA. (S)-3-Hydroxybutanoyl-CoA + NAD+ <=> Acetoacetyl-CoA + NADH + H+ (R01975, EC 1.1.1.35). Catalysed by 3-hydroxyacyl-CoA dehydrogenase / enoyl-CoA hydratase / 3-hydroxybutyryl-CoA epimerase: HLG70_01735; 3-hydroxyacyl-CoA dehydrogenase: HLG70_00500, HLG70_00965, HLG70_01725, HLG70_04870, HLG70_15390.
28) Acetoacetyl-CoA <=> Acetyl-CoA. 2 Acetyl-CoA <=> CoA + Acetoacetyl-CoA (R00238, EC 2.3.1.16, 2.3.1.9). Catalysed by acetyl-CoA C-acetyltransferase: HLG70_21245, HLG70_01740, HLG70_02055, HLG70_04865, HLG70_11595; acetyl-CoA acyltransferase: HLG70_03885, HLG70_01720.

[Further reactions]
* Hexadecanoic acid <=> Palmitoyl-CoA. ATP + Hexadecanoic acid + CoA <=> AMP + Palmitoyl-CoA + Diphosphate (R01280, EC 6.2.1.3). Catalysed by long-chain-fatty-acid---CoA ligase: HLG70_17395, HLG70_17800, HLG70_23005, HLG70_01705, HLG70_01970, HLG70_03880.
* (S)-3-Hydroxybutanoyl-CoA <=> (R)-3-Hydroxybutanoyl-CoA (R03276, EC 5.1.2.3). Catalysed by 3-hydroxyacyl-CoA dehydrogenase / enoyl-CoA hydratase / 3-hydroxybutyryl-CoA epimerase: HLG70_01735.
* Glutaryl-CoA => Crotonoyl-CoA. Glutaryl-CoA + FAD <=> FADH2 + Crotonoyl-CoA + CO2 (R02487, EC 1.3.8.6). Catalysed by glutaryl-CoA dehydrogenase: HLG70_28680.
* Primary alcohol <=> Aldehyde. Primary alcohol + NAD+ <=> Aldehyde + NADH + H+ (R00623, EC 1.1.1.1). Catalysed by S-(hydroxymethyl)glutathione dehydrogenase / alcohol dehydrogenase: HLG70_20330; alcohol dehydrogenase, propanol-preferring: HLG70_06515, HLG70_20455, adhP (HLG70_28710).
* Aldehyde <=> Fatty acid. Aldehyde + NAD+ + H2O <=> Fatty acid + NADH + H+ (R00631, EC 1.2.1.3). Catalysed by aldehyde dehydrogenase (NAD+): HLG70_25275, HLG70_10885.
* Oxidized rubredoxin => Reduced rubredoxin. 2 Reduced rubredoxin + NAD+ + H+ <=> 2 Oxidized rubredoxin + NADH (R02000, EC 1.18.1.3). Catalysed by 3-phenylpropionate/trans-cinnamate dioxygenase ferredoxin reductase component: HLG70_24430.

[Modules complete in this genome]
* beta-Oxidation, acyl-CoA synthesis (M00086)
* beta-Oxidation (M00087)
